Gluconeogenesis in Cetobacterium ceti

Class: Carbohydrate biosynthesis. Proteins placed by automatic annotation (unreviewed entries).

Member: fructose-bisphosphatase (EC 3.1.3.11). Genes: fbp (SAMN02745174_00478, A0A1T4KKV9)
  beta-D-fructose 1,6-bisphosphate + H2O = beta-D-fructose 6-phosphate + phosphate [RHEA:11064]
Member: glucose-6-phosphate isomerase (EC 5.3.1.9). Genes: pgi (SAMN02745174_01921, A0A1T4PJN2)
  alpha-D-glucose 6-phosphate = beta-D-fructose 6-phosphate [RHEA:11816]
Member: triose-phosphate isomerase (EC 5.3.1.1). Genes: tpiA (SAMN02745174_00705, A0A1T4L166)
  D-glyceraldehyde 3-phosphate = dihydroxyacetone phosphate [RHEA:18585]
